Organism: Prunus mume
Source: PlantRegMap
Method: promoter motif matches that lie in conserved elements or pass the FunTFBS conservation filter

Targets with a motif in a conserved element (24):
LOC103318586, LOC103321880, LOC103321934, LOC103321957, LOC103325291, LOC103327339, LOC103329929, LOC103329945, LOC103330428, LOC103333705, LOC103334300, LOC103338393, LOC103338539, LOC103338654, LOC103340093, LOC103340291, LOC103340383, LOC103340501, LOC103342206, LOC103342365, LOC103342373, LOC103343021, psbT, TRNAR-UCG

Regulon: LOC103342478 targets
Product: transcription factor MYB1-like
